Organism: Ureibacillus acetophenoni. Proteins placed by automatic annotation (unreviewed entries).

Sub-pathway: L-tryptophan from chorismate
Step 1 of 5: anthranilate synthase (EC 4.1.3.27). Genes: trpE (SAMN05877842_102174, A0A285U2T0)
  chorismate + L-glutamine = anthranilate + pyruvate + L-glutamate + H(+) [RHEA:21732]
Step 2 of 5: anthranilate phosphoribosyltransferase (EC 2.4.2.18). Genes: trpD (SAMN05877842_1068, A0A285UCV7)
  N-(5-phospho-beta-D-ribosyl)anthranilate + diphosphate = 5-phospho-alpha-D-ribose 1-diphosphate + anthranilate [RHEA:11768]
Step 3 of 5: phosphoribosylanthranilate isomerase (EC 5.3.1.24). Genes: trpF (SAMN05877842_10610, A0A285UD02)
  N-(5-phospho-beta-D-ribosyl)anthranilate = 1-(2-carboxyphenylamino)-1-deoxy-D-ribulose 5-phosphate [RHEA:21540]
Step 4 of 5: indole-3-glycerol-phosphate synthase (EC 4.1.1.48). Genes: trpC (SAMN05877842_1069, A0A285UCE0)
  1-(2-carboxyphenylamino)-1-deoxy-D-ribulose 5-phosphate + H(+) = (1S,2R)-1-C-(indol-3-yl)glycerol 3-phosphate + CO2 + H2O [RHEA:23476]
Step 5 of 5: tryptophan synthase (EC 4.2.1.20). Genes: trpB (SAMN05877842_10611, A0A285UCQ2), trpA (SAMN05877842_10612, A0A285UH49)
  (1S,2R)-1-C-(indol-3-yl)glycerol 3-phosphate + L-serine = D-glyceraldehyde 3-phosphate + L-tryptophan + H2O [RHEA:10532]

Pathway: L-tryptophan biosynthesis (amino-acid biosynthesis) in Ureibacillus acetophenoni.
